Organism: Davidia involucrata
Source: MapMan bin assignment (PLAZA 5.0)

Core components (8):
Dinv22160 Dinv30524 Dinv43609 Dinv11713 Dinv36234 Dinv44054 Dinv38057 Dinv39631

Peripheral components (16):
Dinv13049, Dinv13050, Dinv16322, Dinv17047, Dinv19345, Dinv19352, Dinv19619, Dinv21954, Dinv24255, Dinv24262, Dinv34287, Dinv37745, Dinv42511, Dinv42991, Dinv43106, Dinv44736

MapMan bin: Protein biosynthesis > mRNA quality control > Exon Junction complex (EJC)
Identifier: 17.3.1
Parent bin: Protein biosynthesis > mRNA quality control
Child terms with annotated genes: Protein biosynthesis > mRNA quality control > Exon Junction complex (EJC) > core components (8); Protein biosynthesis > mRNA quality control > Exon Junction complex (EJC) > peripheral components (16)
